GDP-alpha-D-mannose biosynthesis in Candidatus Nitrosoglobus terrae

Class: Nucleotide-sugar biosynthesis. Proteins placed by automatic annotation (unreviewed entries).

Sub-pathway: GDP-alpha-D-mannose from alpha-D-mannose 1-phosphate (GTP route)
Step 1 of 1: mannose-1-phosphate guanylyltransferase (EC 2.7.7.13). Genes: TAO_1502 (A0A1Q2SP19)
  alpha-D-mannose 1-phosphate + GTP + H(+) = GDP-alpha-D-mannose + diphosphate [RHEA:15229]
